Organism: Mycolicibacterium aurum. Proteins placed by automatic annotation (unreviewed entries).

Sub-pathway: 5-phospho-alpha-D-ribose 1-diphosphate from D-ribose 5-phosphate (route I)
Step 1 of 1: ribose-phosphate diphosphokinase (EC 2.7.6.1). Genes: prs (NCTC10437_04507, A0A3S4U0P0)
  D-ribose 5-phosphate + ATP = 5-phospho-alpha-D-ribose 1-diphosphate + AMP + H(+) [RHEA:15609]

Pathway: 5-phospho-alpha-D-ribose 1-diphosphate biosynthesis (metabolic intermediate biosynthesis) in Mycolicibacterium aurum.
